MapMan bin: Multi-process regulation > Programmed Cell Death (PCD) system > PCD suppressor (BON)
Species: Davidia involucrata
Database: MapMan bin assignment (PLAZA 5.0)
Identifier: 27.2.5
Parent bin: Multi-process regulation > Programmed Cell Death (PCD) system

Genes assigned to this bin (10):
Dinv00661, Dinv00875, Dinv01784, Dinv03770, Dinv03771, Dinv03773, Dinv03774, Dinv04738, Dinv13721, Dinv23225
